Organism: Amborella trichopoda
Source: MapMan bin assignment (PLAZA 5.0)

Genes assigned to this bin (1):
- ATR1120G077

MapMan bin: Vesicle trafficking > post-Golgi trafficking > clathrin coated vesicle (CCV) machinery > TPLATE cargo co-adaptor complex > component LOLITA
Identifier: 22.3.1.7.3
Parent bin: Vesicle trafficking > post-Golgi trafficking > clathrin coated vesicle (CCV) machinery > TPLATE cargo co-adaptor complex
